One subsystem of EMBL GEMs Streptomyces griseoaurantiacus M045, a genome-scale metabolic model of Streptomyces griseoaurantiacus M045: 11 reactions and 8 genes.
The model file names no subsystems; reactions are grouped by the subsystem or pathway that their identifiers have in BiGG, VMH, KEGG or MetaCyc, so a group may be only a fragment of its pathway.

1. Murein D,D-carboxypeptidase (murein5p3p) (periplasm), EC 3.4.16.4
   H2O + Two linked disacharide pentapeptide and tripeptide murein units (uncrosslinked, middle of chain) → D-Alanine + Two linked disacharide tetrapeptide and tripeptide murein units (uncrosslinked, middle of chain)  (periplasm)
   Genes: WP_006136939.1 or WP_006143954.1 or WP_040894188.1 or WP_050811274.1

2. Murein polymerizing transglycosylase
   2 Undecaprenyl-diphospho-N-acetylmuramoyl-(N-acetylglucosamine)-L-ala-D-glu-meso-2,6-diaminopimeloyl-D-ala-D-ala [cytosol] → 2 H+ [cytosol] + 2 Undecaprenyl diphosphate [cytosol] + Two linked disacharide pentapeptide murein units (uncrosslinked, middle of chain) [periplasm]
   Genes: WP_006142008.1 or WP_006143588.1 or WP_078630750.1

3. Murein crosslinking transpeptidase 1A:(A2pm->D-ala) (periplasm)
   Two linked disacharide pentapeptide murein units (uncrosslinked, middle of chain) → D-Alanine + Two disacharide linked murein units, pentapeptide crosslinked tetrapeptide (A2pm->D-ala) (middle of chain)  (periplasm)
   Genes: WP_006137367.1 or WP_078630750.1

4. Murein D,D-carboxypeptidase (murein5px4p) (periplasm), EC 3.4.16.4
   H2O + Two disacharide linked murein units, pentapeptide crosslinked tetrapeptide (A2pm->D-ala) (middle of chain) → D-Alanine + Two disacharide linked murein units, tetrapeptide corsslinked tetrapeptide (A2pm->D-ala) (middle of chain)  (periplasm)
   Genes: WP_006136939.1 or WP_006143954.1 or WP_040894188.1 or WP_050811274.1

5. Murein crosslinking transpeptidase 1B:(A2pm->A2pm) (periplasm)
   Two linked disacharide pentapeptide murein units (uncrosslinked, middle of chain) → D-Alanyl-D-alanine + Two disacharide linked murein units, pentapeptide corsslinked tripeptide (A2pm->A2pm) (middle of chain)  (periplasm)
   Genes: WP_006137367.1 or WP_078630750.1

6. Murein L,D-carboxypeptidase (murein5px3p) (periplasm), EC 3.4.17.13
   H2O + Two disacharide linked murein units, pentapeptide corsslinked tripeptide (A2pm->A2pm) (middle of chain) → D-Alanyl-D-alanine + Two disacharide linked murein units, tripeptide crosslinked tripeptide (A2pm->A2pm) (middle of chain)  (periplasm)

7. Murein D,D-carboxypeptidase (murein5p5p) (periplasm), EC 3.4.16.4
   H2O + Two linked disacharide pentapeptide murein units (uncrosslinked, middle of chain) → D-Alanine + Two linked disacharide pentapeptide and tetrapeptide murein units (uncrosslinked, middle of chain)  (periplasm)
   Genes: WP_006136939.1 or WP_006143954.1 or WP_040894188.1 or WP_050811274.1

8. Murein D,D-carboxypeptidase (murein5p4p) (periplasm), EC 3.4.16.4
   H2O + Two linked disacharide pentapeptide and tetrapeptide murein units (uncrosslinked, middle of chain) → D-Alanine + Two linked disacharide tetrapeptide murein units (uncrosslinked, middle of chain)  (periplasm)
   Genes: WP_006136939.1 or WP_006143954.1 or WP_040894188.1 or WP_050811274.1

9. Murein polymerizing transglycosylase 2 (three linked units)
   Undecaprenyl-diphospho-N-acetylmuramoyl-(N-acetylglucosamine)-L-ala-D-glu-meso-2,6-diaminopimeloyl-D-ala-D-ala [cytosol] + Two linked disacharide pentapeptide murein units (uncrosslinked, middle of chain) [periplasm] → H+ [cytosol] + Undecaprenyl diphosphate [cytosol] + Three linked disacharide pentapeptide murein units (uncrosslinked, middle of chain) [periplasm]
   Genes: WP_078630750.1

10. Murein crosslinking transpeptidase 1A:(A2pm->D-ala) (periplasm)
   Three linked disacharide pentapeptide murein units (uncrosslinked, middle of chain) → 2 D-Alanine + Three disacharide linked murein units (pentapeptide crosslinked tetrapeptide (A2pm->D-ala) tetrapeptide corsslinked tetrapeptide (A2pm->D-ala)) (middle of chain)  (periplasm)
   Genes: WP_006137367.1 or WP_078630750.1

11. Murein D,D-carboxypeptidase (murein5px4px4p) (periplasm), EC 3.4.16.4
   H2O + Three disacharide linked murein units (pentapeptide crosslinked tetrapeptide (A2pm->D-ala) tetrapeptide corsslinked tetrapeptide (A2pm->D-ala)) (middle of chain) → D-Alanine + Three disacharide linked murein units (tetrapeptide crosslinked tetrapeptide (A2pm->D-ala) & tetrapeptide corsslinked tetrapeptide (A2pm->D-ala)) (middle of chain)  (periplasm)
   Genes: WP_006136939.1 or WP_006143954.1 or WP_040894188.1 or WP_050811274.1

Subsystem: Murein Biosynthesis